IMP biosynthesis via de novo pathway in Litoreibacter halocynthiae

Class: Purine metabolism. Proteins placed by automatic annotation (unreviewed entries).

Sub-pathway: IMP from 5-formamido-1-(5-phospho-D-ribosyl)imidazole-4-carboxamide
Step 1 of 1: IMP cyclohydrolase (EC 3.5.4.10); phosphoribosylaminoimidazolecarboxamide formyltransferase (EC 2.1.2.3). Genes: purH (BDE40_3178, A0A4R7LD28)
  IMP + H2O = 5-formamido-1-(5-phospho-D-ribosyl)imidazole-4-carboxamide [RHEA:18445]
  (6R)-10-formyltetrahydrofolate + 5-amino-1-(5-phospho-beta-D-ribosyl)imidazole-4-carboxamide = 5-formamido-1-(5-phospho-D-ribosyl)imidazole-4-carboxamide + (6S)-5,6,7,8-tetrahydrofolate [RHEA:22192]

Sub-pathway: N(1)-(5-phospho-D-ribosyl)glycinamide from 5-phospho-alpha-D-ribose 1-diphosphate
Step 1 of 2: amidophosphoribosyltransferase (EC 2.4.2.14). Genes: purF (BDE40_0784, A0A4R7LN85)
  5-phospho-beta-D-ribosylamine + L-glutamate + diphosphate = 5-phospho-alpha-D-ribose 1-diphosphate + L-glutamine + H2O [RHEA:14905]
Step 2 of 2: phosphoribosylamine--glycine ligase (EC 6.3.4.13). Genes: purD (BDE40_1533, A0A4R7LJL6)
  5-phospho-beta-D-ribosylamine + glycine + ATP = N(1)-(5-phospho-beta-D-ribosyl)glycinamide + ADP + phosphate + H(+) [RHEA:17453]

Sub-pathway: N(2)-formyl-N(1)-(5-phospho-D-ribosyl)glycinamide from N(1)-(5-phospho-D-ribosyl)glycinamide (10-formyl THF route)
Step 1 of 1: phosphoribosylglycinamide formyltransferase 1 (EC 2.1.2.2). Genes: purN (BDE40_0863, A0A4R7LNE9)
  N(1)-(5-phospho-beta-D-ribosyl)glycinamide + (6R)-10-formyltetrahydrofolate = N(2)-formyl-N(1)-(5-phospho-beta-D-ribosyl)glycinamide + (6S)-5,6,7,8-tetrahydrofolate + H(+) [RHEA:15053]

Sub-pathway: 5-amino-1-(5-phospho-D-ribosyl)imidazole from N(2)-formyl-N(1)-(5-phospho-D-ribosyl)glycinamide
Step 1 of 2: phosphoribosylformylglycinamidine synthase (EC 6.3.5.3). Genes: purL (BDE40_1327, A0A4R7LPI3), purS (BDE40_0875, A0A4V3EWV7)
  N(2)-formyl-N(1)-(5-phospho-beta-D-ribosyl)glycinamide + L-glutamine + ATP + H2O = 2-formamido-N(1)-(5-O-phospho-beta-D-ribosyl)acetamidine + L-glutamate + ADP + phosphate + H(+) [RHEA:17129]
Step 1 of 2: phosphoribosylformylglycinamidine synthase (EC 6.3.5.3); glutaminase (EC 3.5.1.2). Genes: purQ (BDE40_0877, A0A4R7LNG3)
  N(2)-formyl-N(1)-(5-phospho-beta-D-ribosyl)glycinamide + L-glutamine + ATP + H2O = 2-formamido-N(1)-(5-O-phospho-beta-D-ribosyl)acetamidine + L-glutamate + ADP + phosphate + H(+) [RHEA:17129]
  L-glutamine + H2O = L-glutamate + NH4(+) [RHEA:15889]
Step 2 of 2: phosphoribosylformylglycinamidine cyclo-ligase (EC 6.3.3.1). Genes: purM (BDE40_0862, A0A4R7LRY5)
  2-formamido-N(1)-(5-O-phospho-beta-D-ribosyl)acetamidine + ATP = 5-amino-1-(5-phospho-beta-D-ribosyl)imidazole + ADP + phosphate + H(+) [RHEA:23032]

Sub-pathway: 5-amino-1-(5-phospho-D-ribosyl)imidazole-4-carboxylate from 5-amino-1-(5-phospho-D-ribosyl)imidazole (N5-CAIR route)
Step 1 of 2: 5-(carboxyamino)imidazole ribonucleotide synthase (EC 6.3.4.18). Genes: purK (BDE40_0143, A0A4R7LQV8)
  5-amino-1-(5-phospho-beta-D-ribosyl)imidazole + hydrogencarbonate + ATP = 5-carboxyamino-1-(5-phospho-D-ribosyl)imidazole + ADP + phosphate + 2 H(+) [RHEA:19317]
Step 2 of 2: 5-(carboxyamino)imidazole ribonucleotide mutase (EC 5.4.99.18). Genes: purE (BDE40_0144, A0A4R7LQ42)
  5-carboxyamino-1-(5-phospho-D-ribosyl)imidazole + H(+) = 5-amino-1-(5-phospho-D-ribosyl)imidazole-4-carboxylate [RHEA:13193]

Sub-pathway: 5-amino-1-(5-phospho-D-ribosyl)imidazole-4-carboxamide from 5-amino-1-(5-phospho-D-ribosyl)imidazole-4-carboxylate
Step 1 of 2: phosphoribosylaminoimidazolesuccinocarboxamide synthase (EC 6.3.2.6). Genes: purC (BDE40_0873, A0A4R7LNF8)
  5-amino-1-(5-phospho-D-ribosyl)imidazole-4-carboxylate + L-aspartate + ATP = (2S)-2-[5-amino-1-(5-phospho-beta-D-ribosyl)imidazole-4-carboxamido]succinate + ADP + phosphate + 2 H(+) [RHEA:22628]
Step 2 of 2: adenylosuccinate lyase (EC 4.3.2.2). Genes: BDE40_1622 (A0A4R7LJU3)
  (2S)-2-[5-amino-1-(5-phospho-beta-D-ribosyl)imidazole-4-carboxamido]succinate = 5-amino-1-(5-phospho-beta-D-ribosyl)imidazole-4-carboxamide + fumarate [RHEA:23920]
  N(6)-(1,2-dicarboxyethyl)-AMP = fumarate + AMP [RHEA:16853]
